Organism: Homo sapiens

Components:
XAGE3 (X antigen family member 3, UniProt Q8WTP9)
ZNF462 (Zinc finger protein 462, UniProt Q96JM2)
EHMT2 (Histone-lysine N-methyltransferase EHMT2, UniProt Q96KQ7)
ZNF644 (Zinc finger protein 644, UniProt Q9H582)
EHMT1 (Histone-lysine N-methyltransferase EHMT1, UniProt Q9H9B1)
GAGE2D (G antigen 2D, UniProt Q9UEU5)

hu.MAP: huMAP3_00560.1
Evidence: machine learning method evidence used in automatic assertion (ECO:0008004)

Complex: Predicted complex EHMT1-EHMT2-GAGE2D-XAGE3 and others
Complex Portal accession: CPX-11151